Organism: Pseudomonas taiwanensis. Proteins placed by automatic annotation (unreviewed entries).

Sub-pathway: N(2)-acetyl-L-ornithine from L-glutamate
Step 1 of 4: amino-acid N-acetyltransferase (EC 2.3.1.1). Genes: argA (ICN73_07490, A0A7L9GJV7)
  L-glutamate + acetyl-CoA = N-acetyl-L-glutamate + CoA + H(+) [RHEA:24292]
Step 1 of 4: amino-acid N-acetyltransferase (EC 2.3.1.1); glutamate N-acetyltransferase (EC 2.3.1.35). Genes: argJ (ICN73_11240, A0A7L9GLL3)
  L-glutamate + acetyl-CoA = N-acetyl-L-glutamate + CoA + H(+) [RHEA:24292]
  N(2)-acetyl-L-ornithine + L-glutamate = N-acetyl-L-glutamate + L-ornithine [RHEA:15349]
Step 2 of 4: acetylglutamate kinase (EC 2.7.2.8). Genes: argB (ICN73_06970, A0A7L9GJE3)
  N-acetyl-L-glutamate + ATP = N-acetyl-L-glutamyl 5-phosphate + ADP [RHEA:14629]
Step 3 of 4: N-acetyl-gamma-glutamyl-phosphate reductase (EC 1.2.1.38). Genes: argC (ICN73_22170, A0A7L9GE32), argC (ICN73_04355, A0A7L9GJX2)
  N-acetyl-L-glutamate 5-semialdehyde + phosphate + NADP(+) = N-acetyl-L-glutamyl 5-phosphate + NADPH + H(+) [RHEA:21588]
Step 4 of 4: acetylornithine transaminase (EC 2.6.1.11). Genes: argD (ICN73_25590, A0A7L9GFF2)
  N(2)-acetyl-L-ornithine + 2-oxoglutarate = N-acetyl-L-glutamate 5-semialdehyde + L-glutamate [RHEA:18049]

Sub-pathway: carbamoyl phosphate from bicarbonate
Step 1 of 1: carbamoyl-phosphate synthase (glutamine-hydrolyzing) (EC 6.3.5.5). Genes: carA (ICN73_10150, A0A7L9GN77)
  hydrogencarbonate + L-glutamine + 2 ATP + H2O = carbamoyl phosphate + L-glutamate + 2 ADP + phosphate + 2 H(+) [RHEA:18633]
  L-glutamine + H2O = L-glutamate + NH4(+) [RHEA:15889]
Step 1 of 1: carbamoyl-phosphate synthase (glutamine-hydrolyzing) (EC 6.3.5.5); carbamoyl-phosphate synthase (ammonia) (EC 6.3.4.16). Genes: carB (ICN73_10155, A0A7L9GL10)
  hydrogencarbonate + L-glutamine + 2 ATP + H2O = carbamoyl phosphate + L-glutamate + 2 ADP + phosphate + 2 H(+) [RHEA:18633]
  hydrogencarbonate + NH4(+) + 2 ATP = carbamoyl phosphate + 2 ADP + phosphate + 2 H(+) [RHEA:18029]

Sub-pathway: L-arginine from L-ornithine and carbamoyl phosphate
Step 2 of 3: argininosuccinate synthase (EC 6.3.4.5). Genes: argG (ICN73_00945, A0A7L9GGE6)
  L-citrulline + L-aspartate + ATP = 2-(N(omega)-L-arginino)succinate + AMP + diphosphate + H(+) [RHEA:10932]
Step 3 of 3: argininosuccinate lyase (EC 4.3.2.1). Genes: argH (ICN73_05650, A0A7L9GIR1)
  2-(N(omega)-L-arginino)succinate = fumarate + L-arginine [RHEA:24020]

Pathway: L-arginine biosynthesis (amino-acid biosynthesis) in Pseudomonas taiwanensis.
